One subsystem of EMBL GEMs Knoellia aerolata DSM 18566, a genome-scale metabolic model of Knoellia aerolata DSM 18566: 3 reactions and 6 genes.
The model file names no subsystems; reactions are grouped by the subsystem or pathway that their identifiers have in BiGG, VMH, KEGG or MetaCyc, so a group may be only a fragment of its pathway.

- L-Alanine + H2O + NAD+ → H+ + NADH + Ammonium + Pyruvate in the cytosol. L-alanine dehydrogenase (EC 1.4.1.1), encoded by WP_035936872.1 or WP_035937020.1.
- Glyceraldehyde 3-phosphate + L-Glutamine + Alpha-D-Ribose 5-phosphate → L-Glutamate + H+ + 3 H2O + Phosphate + Pyridoxal 5'-phosphate in the cytosol. Pyridoxal-5-phosphate synthase, encoded by WP_035936834.1 and WP_035938452.1.
- N2-Acetyl-L-ornithine + L-Glutamate ⇌ N-Acetyl-L-glutamate + Ornithine in the cytosol. Ornithine transacetylase (EC 2.3.1.35), encoded by WP_035932736.1 or WP_052112900.1.

Subsystem: Amino Acid Metabolism